1,6-anhydro-N-acetylmuramate degradation in Methyloprofundus sedimenti

Class: Amino-sugar metabolism. Proteins placed by automatic annotation (unreviewed entries).

Member: anhydro-N-acetylmuramic acid kinase (EC 2.7.1.170). Genes: anmK (AU255_00020, A0A1V8M454)
  1,6-anhydro-N-acetyl-beta-muramate + ATP + H2O = N-acetyl-D-muramate 6-phosphate + ADP + H(+) [RHEA:24952]
